phaeogem Undaria pinnatifida: NADH repair
Organism: Undaria pinnatifida
4 reactions and 3 genes.

reaction | equation | compartment | EC | gene rule | PMID
RXN-12753 | NADH + H2O => (S)-NADHX | cytosol | - | - | -
4.2.1.93-RXN: (6S)-beta-6-Hydroxy-1,4,5,6-tetrahydronicotinamide-adenine- | ATP + (S)-NADHX => H+ + phosphate + NADH + ADP | cytosol | - | UNPIN0040CG0050 | -
RXN-12754 | NADH + H2O => (R)-NADHX | cytosol | - | - | -
RXN-12752: (6R)-6beta-hydroxy-1,4,5,6-tetrahydronicotinamide-adenine-dinucleotide 6-epimerase | (R)-NADHX => (S)-NADHX | cytosol | - | (UNPIN0004CG0770) or (UNPIN0518CG0030) | -

Genes: UNPIN0040CG0050, UNPIN0004CG0770, UNPIN0518CG0030